Purine nucleoside salvage in Homoserinimonas hongtaonis

Class: Purine metabolism. Proteins placed by automatic annotation (unreviewed entries).

Member: purine-nucleoside phosphorylase (EC 2.4.2.1). Genes: DF220_11380 (A0A2U1SWJ2)
  a purine 2'-deoxy-D-ribonucleoside + phosphate = a purine nucleobase + 2-deoxy-alpha-D-ribose 1-phosphate [RHEA:36431]
